MapMan bin: RNA biosynthesis > RNA polymerase II-dependent transcription > transcription co-activation > TFIId complex > component TAF8
Species: Gossypium hirsutum
Database: MapMan bin assignment (PLAZA 5.0)
Identifier: 15.3.4.2.6
Parent bin: RNA biosynthesis > RNA polymerase II-dependent transcription > transcription co-activation > TFIId complex

Genes assigned to this bin (10):
- Gohir.D10G046500
- Gohir.A10G045200
- Gohir.D11G343100
- Gohir.D04G042950
- Gohir.A09G008800
- Gohir.A09G147300
- Gohir.D09G142900
- Gohir.A05G372600
- Gohir.D09G008100
- Gohir.A11G324000
